# Sulfur metabolism - Pseudomonas taiwanensis
KEGG pathway ptai00920
Organism: Pseudomonas taiwanensis (Prokaryotes > Bacteria > other Gammaproteobacteria > Pseudomonas)
The steps and any description are KEGG's general ones. This genome's genes are matched to them by orthology.
Class: Metabolism > Energy metabolism

Sulfur is an essential element for life and the metabolism of organic sulfur compounds plays an important role in the global sulfur cycle. Sulfur occurs in various oxidation states ranging from +6 in sulfate to -2 in sulfide (H2S). Sulfate reduction can occur in both an energy consuming assimilatory pathway and an energy producing dissimilatory pathway. The assimilatory pathway, which is found in a wide range of organisms, produces reduced sulfur compounds for the biosynthesis of S-containing amino acids and does not lead to direct excretion of sulfide. In the dissimilatory pathway, which is restricted to obligatory anaerobic bacterial and archaeal lineages, sulfate (or sulfur) is the terminal electron acceptor of the respiratory chain producing large quantities of inorganic sulfide. Both pathways start from the activation of sulfate by reaction with ATP to form adenylyl sulfate (APS). In the assimilatory pathway APS is converted to 3'-phosphoadenylyl sulfate (PAPS) and then reduced to sulfite, and sulfite is further reduced to sulfide by the assimilatory sulfite reductase. In the dissimilatory pathway APS is directly reduced to sulfite, and sulfite is further reduced to sulfide by the dissimilatory sulfite reductase. The capacity for oxidation of sulfur is quite widespread among bacteria and archaea, comprising phototrophs and chemolithoautotrophs. The SOX (sulfur-oxidation) system is a well-known sulfur oxidation pathway and is found in both photosynthetic and non-photosynthetic sulfur-oxidizing bacteria. Green sulfur bacteria and purple sulfur bacteria carry out anoxygenic photosynthesis with reduced sulfur compounds such as sulfide and elemental sulfur, as well as thiosulfate (in some species with the SOX system), as the electron donor for photoautotrophic growth. In some chemolithoautotrophic sulfur oxidizers (such as Thiobacillus denitrificans), it has been suggested that dissimilatory sulfur reduction enzymes operate in the reverse direction, forming a sulfur oxidation pathway from sulfite to APS and then to sulfate.

Assimilatory sulfate reduction, sulfate => H2S (module M00176, complete in this genome):
1) Sulfate <=> Adenylyl sulfate. ATP + Sulfate <=> Diphosphate + Adenylyl sulfate (R00529, EC 2.7.7.4). Catalysed by bifunctional enzyme CysN/CysC: cysN (ICN73_11030); sulfate adenylyltransferase subunit 2: cysD (ICN73_11025).
2) Adenylyl sulfate => 3'-Phosphoadenylyl sulfate. ATP + Adenylyl sulfate <=> ADP + 3'-Phosphoadenylyl sulfate (R00509, EC 2.7.1.25). Catalysed by bifunctional enzyme CysN/CysC: cysN.
3) 3'-Phosphoadenylyl sulfate => Sulfite. Thioredoxin + 3'-Phosphoadenylyl sulfate <=> Thioredoxin disulfide + Sulfite + Adenosine 3',5'-bisphosphate (R02021, EC 1.8.4.8). Catalysed by phosphoadenosine phosphosulfate reductase: ICN73_15725.
4) Sulfite <=> Hydrogen sulfide. Hydrogen sulfide + 3 NADP+ + 3 H2O <=> Sulfite + 3 NADPH + 3 H+ (R00858, EC 1.8.1.2). Catalysed by sulfite reductase (NADPH) flavoprotein alpha-component: ICN73_20740, ICN73_02100, ICN73_12750; sulfite reductase (NADPH) hemoprotein beta-component: ICN73_15940.

Cysteine biosynthesis, serine => cysteine (module M00021, complete in this genome):
1) L-Serine => O-Acetyl-L-serine. L-Serine + Acetyl-CoA <=> O-Acetyl-L-serine + CoA (R00586, EC 2.3.1.30). Catalysed by serine O-acetyltransferase: ICN73_19950, ICN73_00840, cysE (ICN73_02200), ICN73_05465, ICN73_16800.
2) O-Acetyl-L-serine + Hydrogen sulfide => L-Cysteine. O-Acetyl-L-serine + Hydrogen sulfide <=> L-Cysteine + Acetate (R00897, EC 2.5.1.47). Catalysed by cysteine synthase: cysK (ICN73_26050).

Dimethylsulfoniopropionate (DMSP) degradation, demethylation pathway, DMSP => methanethiol (module M00990, partly present):
1) S,S-Dimethyl-beta-propiothetin => 3-(Methylthio)propanoate. Reaction R10333. No gene is listed for this step.
2) 3-(Methylthio)propanoate => 3-(Methylthio)propanoyl-CoA. ATP + 3-(Methylthio)propanoate + CoA <=> AMP + Diphosphate + 3-(Methylthio)propanoyl-CoA (R10820, EC 6.2.1.44). Catalysed by 3-(methylthio)propionyl---CoA ligase: ICN73_18200.
3) 3-(Methylthio)propanoyl-CoA => 3-(Methylthio)acryloyl-CoA. 3-(Methylthio)propanoyl-CoA + Acceptor <=> 3-(Methylthio)acryloyl-CoA + Reduced acceptor (R11130, EC 1.3.99.41). Catalysed by 3-(methylsulfanyl)propanoyl-CoA dehydrogenase: ICN73_18195, ICN73_20400, ICN73_04660, ICN73_04670, ICN73_14425.
4) 3-(Methylthio)acryloyl-CoA => Methanethiol + Acetaldehyde. Reaction R10936. No gene is listed for this step.

Further reactions:
  Thiosulfate => Sulfate. Thiosulfate + 5 H2O + 8 Ferricytochrome c <=> 2 Sulfate + 8 Ferrocytochrome c + 10 H+ (R10151). Catalysed by sulfur-oxidizing protein SoxY: ICN73_21955.
  3'-Phosphoadenylyl sulfate => Adenylyl sulfate. 3'-Phosphoadenylyl sulfate + H2O <=> Adenylyl sulfate + Orthophosphate (R00508, EC 3.1.3.7). Catalysed by 3'(2'), 5'-bisphosphate nucleotidase: cysQ (ICN73_05300).
  O-Succinyl-L-homoserine + Hydrogen sulfide => Succinate + L-Homocysteine. O-Succinyl-L-homoserine + Hydrogen sulfide <=> L-Homocysteine + Succinate (R01288, EC 2.5.1.48, 2.5.1.-). Catalysed by cystathionine gamma-synthase: ICN73_03130; O-succinylhomoserine sulfhydrylase: ICN73_14075.
  Hydrogen sulfide => Polysulfide. n Hydrogen sulfide + n Quinone <=> Polysulfide + n Hydroquinone (R10152, EC 1.8.5.4). Catalysed by sulfide:quinone oxidoreductase: ICN73_06370.
  Thiosulfate => Sulfite. Thiosulfate + Cyanide ion <=> Sulfite + Thiocyanate (R01931, EC 2.8.1.1). Catalysed by thiosulfate/3-mercaptopyruvate sulfurtransferase: ICN73_08070; thiosulfate sulfurtransferase: glpE (ICN73_04520).
  L-Homoserine => O-Succinyl-L-homoserine. Succinyl-CoA + L-Homoserine <=> CoA + O-Succinyl-L-homoserine (R01777, EC 2.3.1.46). Catalysed by homoserine O-acetyltransferase/O-succinyltransferase: ICN73_08175.
  Taurine => Sulfite. Taurine + 2-Oxoglutarate + Oxygen <=> Sulfite + Aminoacetaldehyde + Succinate + CO2 (R05320, EC 1.14.11.17). Catalysed by taurine dioxygenase: tauD (ICN73_05455).
  Alkanesulfonate => Sulfite. Alkanesulfonate + Reduced FMN + Oxygen <=> Aldehyde + FMN + Sulfite + H2O (R07210, EC 1.14.14.5). Catalysed by FMN reductase: msuE (ICN73_21480), ssuE (ICN73_05425); alkanesulfonate monooxygenase: ssuD (ICN73_05415).
  Dimethyl sulfone => Methanesulfonic acid. Dimethyl sulfone + 2 Reduced FMN + 2 Oxygen <=> Methanesulfonic acid + Formaldehyde + 2 FMN + 2 H2O (R10203, EC 1.14.14.35). Catalysed by dimethylsulfone monooxygenase: sfnG (ICN73_21475).
  Methanesulfonic acid => Sulfite. Methanesulfonic acid + Reduced FMN + Oxygen <=> FMN + Sulfite + H2O + Formaldehyde (R10206, EC 1.14.14.34, 1.14.14.5). Catalysed by FMN reductase: msuE, ssuE; alkanesulfonate monooxygenase: ssuD.

Other genes on the map:
  ICN73_24910: sulfate ABC transporter substrate-binding protein [K02048]
  ICN73_07560: sulfate ABC transporter substrate-binding protein [K23163]
  cysT (ICN73_07565): sulfate ABC transporter permease subunit CysT [K02046]
  cysW (ICN73_07570): sulfate ABC transporter permease subunit CysW [K02047]
  ICN73_07575: sulfate ABC transporter ATP-binding protein [K02045; EC 7.3.2.3]
  tauA (ICN73_05440): taurine ABC transporter substrate-binding protein [K15551]
  tauC (ICN73_05450): taurine ABC transporter permease TauC [K15552]
  tauB (ICN73_05445): taurine ABC transporter ATP-binding subunit [K10831; EC 7.6.2.7]
  ICN73_18320: aliphatic sulfonate ABC transporter substrate-binding protein [K15553]
  ICN73_05420: sulfonate ABC transporter substrate-binding protein [K15553]
  ICN73_05725: ABC transporter substrate-binding protein [K15553]
  ssuC (ICN73_05410): aliphatic sulfonate ABC transporter permease SsuC [K15554]
  ICN73_05715: ABC transporter permease [K15554]
  ssuB (ICN73_05405): aliphatic sulfonates ABC transporter ATP-binding protein [K15555; EC 7.6.2.14]
  ICN73_05720: ABC transporter ATP-binding protein [K15555; EC 7.6.2.14]

Compounds on the reference map, across all species:
Acetate; Succinate; 3'-Phosphoadenylyl sulfate; Adenosine 3',5'-bisphosphate; Sulfate; L-Serine; Acetaldehyde; Sulfur; Sulfite; L-Cysteine; L-Homocysteine; Adenylyl sulfate; Taurine; L-Homoserine; Hydrogen sulfide; Thiosulfate; Methanethiol; Dimethyl sulfide; O-Acetyl-L-serine; O-Succinyl-L-homoserine; Trithionate; Tetrathionate; 2-(Methylthio)ethanesulfonate; S,S-Dimethyl-beta-propiothetin; 3-(Methylthio)propanoate; Dimethyl sulfone; Dimethyl sulfoxide; Methanesulfonic acid; Alkanesulfonate; S-Sulfanylglutathione; Polysulfide; 3-(Methylthio)propanoyl-CoA; 3-(Methylthio)acryloyl-CoA; Protein-trisulfide

Modules complete in this genome:
  Cysteine biosynthesis, serine => cysteine (M00021)
  Assimilatory sulfate reduction, sulfate => H2S (M00176)

Related pathways:
  Glycine, serine and threonine metabolism; Cysteine and methionine metabolism; Methane metabolism
